Osmoregulated periplasmic glucan (OPG) biosynthesis in Roseivivax sediminis

Class: Glycan metabolism. Proteins placed by automatic annotation (unreviewed entries).

Other members. Genes: SAMN04515678_102273 (A0A1I1UCK2)
